Fatty acid biosynthesis in Streptomyces sioyaensis

Class: Lipid metabolism. Proteins placed by automatic annotation (unreviewed entries).

Member: beta-ketoacyl-[acyl-carrier-protein] synthase III (EC 2.3.1.180). Genes: fabH (EST54_25355, A0A4Q1QPX2), fabH (EST54_19120, A0A4Q1R0U4), fabH (EST54_02515, A0A4Q1RB12)
  malonyl-[ACP] + acetyl-CoA + H(+) = 3-oxobutanoyl-[ACP] + CO2 + CoA [RHEA:12080]
Member: 3-oxoacyl-[acyl-carrier-protein] reductase (EC 1.1.1.100). Genes: fabG (EST54_27020, A0A4V1NP12)
  a (3R)-hydroxyacyl-[ACP] + NADP(+) = a 3-oxoacyl-[ACP] + NADPH + H(+) [RHEA:17397]
Member: beta-ketoacyl-[acyl-carrier-protein] synthase I (EC 2.3.1.41); beta-ketoacyl-[acyl-carrier-protein] synthase II (EC 2.3.1.179). Genes: EST54_19110 (A0A4Q1QU20), fabF (EST54_25345, A0A4Q1QUU3)
  a fatty acyl-[ACP] + malonyl-[ACP] + H(+) = a 3-oxoacyl-[ACP] + holo-[ACP] + CO2 [RHEA:22836]
  (9Z)-hexadecenoyl-[ACP] + malonyl-[ACP] + H(+) = 3-oxo-(11Z)-octadecenoyl-[ACP] + holo-[ACP] + CO2 [RHEA:55040]
Other members. Genes: acpP (EST54_25350, A0A4Q1QNZ3), acpP (EST54_19115, A0A4Q1QQL5)
